Target: Mmab
Organism: Rattus norvegicus (translated from human by orthology)
Evidence: text mining, prediction, high-throughput screens or automatic expansion of pathway diagrams; not curated as such by hand
Identifier: M0R959

Text-mined or predicted regulation:
Transcription factors without a cited paper, each regulates transcription of Mmab: Cebpz, Irf3 [ReMap, DoRothEA confidence D]; Egr1, Foxa1, Hnf4a, Tfap2c [PAZAR, DoRothEA confidence D]; Sp1, Srebf2 [ENCODE-proximal]; Srebf1 [ARACNe-GTEx, ENCODE-proximal, ReMap, DoRothEA confidence C]; Tp53 [RegNetwork, TRED, DoRothEA confidence D]